Valine, leucine and isoleucine degradation - Empedobacter brevis
KEGG pathway ebv00280
Organism: Empedobacter brevis (Prokaryotes > Bacteria > Bacteroidota > Empedobacter)
The steps and any description are KEGG's general ones. This genome's genes are matched to them by orthology.
Class: Metabolism > Amino acid metabolism

Propanoyl-CoA metabolism, propanoyl-CoA => succinyl-CoA (module M00741, partly present)
(1) Propanoyl-CoA => (S)-Methylmalonyl-CoA. Reaction R01859. No gene is listed for this step.
(2) (S)-Methylmalonyl-CoA <=> (R)-Methylmalonyl-CoA. (R)-Methylmalonyl-CoA <=> (S)-Methylmalonyl-CoA (R02765, EC 5.1.99.1). Catalysed by methylmalonyl-CoA/ethylmalonyl-CoA epimerase: mce (F0358_00445).
(3) (R)-Methylmalonyl-CoA <=> Succinyl-CoA (R00833, EC 5.4.99.2). Catalysed by methylmalonyl-CoA mutase: scpA (F0358_03770), F0358_16215.

Further reactions
L-Leucine <=> 4-Methyl-2-oxopentanoate. L-Leucine + 2-Oxoglutarate <=> 4-Methyl-2-oxopentanoate + L-Glutamate (R01090, EC 2.6.1.42). Catalysed by branched-chain amino acid aminotransferase: F0358_01600, F0358_14555.
4-Methyl-2-oxopentanoate + Thiamin diphosphate => 3-Methyl-1-hydroxybutyl-ThPP. 4-Methyl-2-oxopentanoate + Thiamin diphosphate <=> 3-Methyl-1-hydroxybutyl-ThPP + CO2 (R07601, EC 1.2.4.4). Catalysed by 2-oxoisovalerate dehydrogenase E1 component: F0358_13590.
3-Methyl-1-hydroxybutyl-ThPP + Enzyme N6-(lipoyl)lysine <=> [Dihydrolipoyllysine-residue (2-methylpropanoyl)transferase] S-(3-methylbutanoyl)dihydrolipoyllysine + Thiamin diphosphate (R07602, EC 1.2.4.4). Catalysed by 2-oxoisovalerate dehydrogenase E1 component: F0358_13590.
Enzyme N6-(dihydrolipoyl)lysine => Enzyme N6-(lipoyl)lysine. Enzyme N6-(dihydrolipoyl)lysine + NAD+ <=> Enzyme N6-(lipoyl)lysine + NADH + H+ (R07618, EC 1.8.1.4). Catalysed by dihydrolipoyl dehydrogenase: lpdA (F0358_11940), lpdA (F0358_14350).
3-Methylcrotonyl-CoA => 3-Methylglutaconyl-CoA. ATP + 3-Methylcrotonyl-CoA + HCO3- <=> ADP + Orthophosphate + 3-Methylglutaconyl-CoA (R04138, EC 6.4.1.4). Catalysed by 3-methylcrotonyl-CoA carboxylase beta subunit: F0358_02130.
(S)-3-Hydroxy-3-methylglutaryl-CoA => Acetoacetate. (S)-3-Hydroxy-3-methylglutaryl-CoA <=> Acetyl-CoA + Acetoacetate (R01360, EC 4.1.3.4). Catalysed by hydroxymethylglutaryl-CoA lyase: F0358_11900.
L-Leucine <=> 4-Methyl-2-oxopentanoate. L-Leucine + H2O + NAD+ <=> 4-Methyl-2-oxopentanoate + Ammonia + NADH + H+ (R01088, EC 1.4.1.9). Catalysed by leucine dehydrogenase: F0358_15525.
3-Methyl-2-oxobutanoic acid + Thiamin diphosphate => 2-Methyl-1-hydroxypropyl-ThPP. 3-Methyl-2-oxobutanoic acid + Thiamin diphosphate <=> 2-Methyl-1-hydroxypropyl-ThPP + CO2 (R07599, EC 1.2.4.4). Catalysed by 2-oxoisovalerate dehydrogenase E1 component: F0358_13590.
2-Methyl-1-hydroxypropyl-ThPP + Enzyme N6-(lipoyl)lysine <=> [Dihydrolipoyllysine-residue (2-methylpropanoyl)transferase] S-(2-methylpropanoyl)dihydrolipoyllysine + Thiamin diphosphate (R07600, EC 1.2.4.4). Catalysed by 2-oxoisovalerate dehydrogenase E1 component: F0358_13590.
(S)-3-Methyl-2-oxopentanoic acid + Thiamin diphosphate => 2-Methyl-1-hydroxybutyl-ThPP. (S)-3-Methyl-2-oxopentanoic acid + Thiamin diphosphate <=> 2-Methyl-1-hydroxybutyl-ThPP + CO2 (R07603, EC 1.2.4.4). Catalysed by 2-oxoisovalerate dehydrogenase E1 component: F0358_13590.
Enzyme N6-(lipoyl)lysine + 2-Methyl-1-hydroxybutyl-ThPP => [Dihydrolipoyllysine-residue (2-methylpropanoyl)transferase] S-(2-methylbutanoyl)dihydrolipoyllysine + Thiamin diphosphate. 2-Methyl-1-hydroxybutyl-ThPP + Enzyme N6-(lipoyl)lysine <=> [Dihydrolipoyllysine-residue (2-methylpropanoyl)transferase] S-(2-methylbutanoyl)dihydrolipoyllysine + Thiamin diphosphate (R07604, EC 1.2.4.4). Catalysed by 2-oxoisovalerate dehydrogenase E1 component: F0358_13590.
2-Methylacetoacetyl-CoA => Propanoyl-CoA + Acetyl-CoA. Propanoyl-CoA + Acetyl-CoA <=> CoA + 2-Methylacetoacetyl-CoA (R00927, EC 2.3.1.16). Catalysed by acetyl-CoA acyltransferase: F0358_01175.
Acetyl-CoA <=> Acetoacetyl-CoA. 2 Acetyl-CoA <=> CoA + Acetoacetyl-CoA (R00238, EC 2.3.1.16, 2.3.1.9). Catalysed by acetyl-CoA C-acetyltransferase: F0358_16930; acetyl-CoA acyltransferase: F0358_01175.
Acetyl-CoA + Acetoacetyl-CoA => (S)-3-Hydroxy-3-methylglutaryl-CoA. (S)-3-Hydroxy-3-methylglutaryl-CoA + CoA <=> Acetyl-CoA + H2O + Acetoacetyl-CoA (R01978, EC 2.3.3.10). Catalysed by hydroxymethylglutaryl-CoA synthase: F0358_04090.
(S)-Methylmalonate semialdehyde => Methylmalonate. (S)-Methylmalonate semialdehyde + NAD+ + H2O <=> Methylmalonate + NADH + H+ (R03869, EC 1.2.1.3). Catalysed by aldehyde dehydrogenase (NAD+): F0358_13815.
L-Valine <=> 3-Methyl-2-oxobutanoic acid. L-Valine + 2-Oxoglutarate <=> 3-Methyl-2-oxobutanoic acid + L-Glutamate (R01214, EC 2.6.1.42). Catalysed by branched-chain amino acid aminotransferase: F0358_01600, F0358_14555.
L-Valine <=> 3-Methyl-2-oxobutanoic acid. L-Valine + H2O + NAD+ <=> 3-Methyl-2-oxobutanoic acid + Ammonia + NADH + H+ (R01434, EC 1.4.1.9). Catalysed by leucine dehydrogenase: F0358_15525.
L-Isoleucine <=> (S)-3-Methyl-2-oxopentanoic acid. L-Isoleucine + 2-Oxoglutarate <=> (S)-3-Methyl-2-oxopentanoic acid + L-Glutamate (R02199, EC 2.6.1.42). Catalysed by branched-chain amino acid aminotransferase: F0358_01600, F0358_14555.

Other genes on the map
F0358_15490: CoA transferase subunit
F0358_15495: CoA transferase subunit
